Organism: Staphylococcus carnosus subsp. carnosus TM300. Proteins placed by automatic annotation (unreviewed entries).

Member: 6-carboxytetrahydropterin synthase (EC 4.1.2.50). Genes: Sca_0359 (B9DK40)
  7,8-dihydroneopterin 3'-triphosphate + H2O = 6-carboxy-5,6,7,8-tetrahydropterin + triphosphate + acetaldehyde + 2 H(+) [RHEA:27966]
Member: 7-carboxy-7-deazaguanine synthase (EC 4.3.99.3). Genes: queE (Sca_0358, B9DK39)
  6-carboxy-5,6,7,8-tetrahydropterin + H(+) = 7-carboxy-7-carbaguanine + NH4(+) [RHEA:27974]
Member: 7-cyano-7-deazaguanine synthase (EC 6.3.4.20). Genes: queC (Sca_0360, B9DK41)
  7-carboxy-7-carbaguanine + NH4(+) + 2 ATP = 7-cyano-7-carbaguanine + 2 AMP + 2 diphosphate + 2 H(+) [RHEA:27982]

Pathway: 7-cyano-7-deazaguanine biosynthesis (purine metabolism) in Staphylococcus carnosus subsp. carnosus TM300.
